Pathway: Base excision repair - Aspergillus niger (black aspergilli)
KEGG pathway ang03410
Organism: Aspergillus niger (black aspergilli) (Eukaryotes > Fungi > Ascomycetes > Eurotiomycetes)
Derived from the reference map by orthology, which does not show that the pathway is active here.
Only part of this genome's gene assignments is listed here.
Class: Genetic Information Processing > Replication and repair

Genes:
  An04g01210: uncharacterized protein [K01247; EC 3.2.2.21]
  An16g03060 (ANI_1_434144): DNA polymerase epsilon catalytic subunit A [K02324; EC 2.7.7.7]
  An16g03060: uncharacterized protein [K02324; EC 2.7.7.7]
  An02g14830 (ANI_1_2054024): DNA polymerase epsilon subunit B [K02325; EC 2.7.7.7]
  An02g14830: uncharacterized protein [K02325; EC 2.7.7.7]
  An15g07150 (ANI_1_982134): DNA polymerase delta catalytic subunit [K02327; EC 2.7.7.7]
  An15g07150: uncharacterized protein [K02327; EC 2.7.7.7]
  An04g02280 (ANI_1_476184): DNA polymerase delta subunit 2 [K02328]
  An04g02280: uncharacterized protein [K02328]
  An14g06560: uncharacterized protein [K02332; EC 2.7.7.7]
  An04g08720 (ANI_1_1296184): hypothetical protein [K03504]
  An04g08720: uncharacterized protein [K03504]
  An11g00720 (ANI_1_112094): DNA polymerase delta subunit 4 [K03505]
  ANI_1_116094: DNA polymerase delta subunit 4 [K03505]
  An11g00720: uncharacterized protein [K03505]
  An11g00742: uncharacterized protein [K03505]
  An02g14790: uncharacterized protein [K03648; EC 3.2.2.27]
  An07g02890: uncharacterized protein [K03660; EC 3.2.2.-, 4.2.99.18]
  An11g10450: uncharacterized protein [K04799; EC 3.1.-.-]
  An18g06170: uncharacterized protein [K08073; EC 3.1.3.32, 2.7.1.78]
  An01g07220: uncharacterized protein [K10563; EC 3.2.2.23, 4.2.99.18]
  An02g06890 (ANI_1_2644024): DNA ligase 3 [K10747; EC 6.5.1.1, 6.5.1.6, 6.5.1.7]
  An12g04690 (ANI_1_594104): DNA ligase Cdc9 [K10747; EC 6.5.1.1, 6.5.1.6, 6.5.1.7]
  An12g04690: uncharacterized protein [K10747; EC 6.5.1.1, 6.5.1.6, 6.5.1.7]
  An02g04290 (ANI_1_598024): replication factor C subunit 1 [K10754]
  An02g04290: uncharacterized protein [K10754]
  An02g11980 (ANI_1_1662024): replication factor C subunit 2 [K10755]
  An15g00270 (ANI_1_52134): replication factor C subunit 4 [K10755]
  An02g11980: uncharacterized protein [K10755]
  An15g00270: uncharacterized protein [K10755]
  An16g01580 (ANI_1_210144): replication factor C subunit 3 [K10756]
  An02g04320 (ANI_1_604024): replication factor C subunit 5 [K10756]
  An02g04320: uncharacterized protein [K10756]
  An16g01580: uncharacterized protein [K10756]
  An11g02010: uncharacterized protein [K10771; EC 3.1.11.2]
  An10g00440: uncharacterized protein [K10773; EC 3.2.2.-, 4.2.99.18]
  An10g00450: hypothetical protein [K10773; EC 3.2.2.-, 4.2.99.18]
  An18g01170: uncharacterized protein [K10798; EC 2.4.2.-]
  An02g02970: uncharacterized protein [K10862; EC 3.1.4.-]
  An15g06480: uncharacterized protein [K10863; EC 3.6.1.70, 3.6.1.71, 3.6.1.72]
  An08g10020: uncharacterized protein [K20813; EC 3.2.2.29]
